Leucopelargonidin and leucocyanidin biosynthesis

Organism: Daucus carota
Source: Plant Reactome R-DCA-1119415

Inferred computationally, by protein orthology, from the curated rice pathway; names of forms and residue numbers follow that pathway's proteins.

Part of: Secondary metabolism

Steps:

(1) dihydrokaempferol + NADPH + H+ + O2 -> dihydroquercetin + NADP+ + H2O
Reaction: dihydrokaempferol + NADPH + H+ + O2 -> dihydroquercetin + NADP+ + H2O
Takes place in: cytosol
Enzyme or catalyst: LOC108216209, flavonoid 3'-monooxygenase activity (EC 1.14.14.82)
Where:
  dihydroquercetin = (+)-taxifolin

Genes (1): LOC108216209